L-leucine biosynthesis in Pectobacterium carotovorum subsp. carotovorum PC1

Class: Amino-acid biosynthesis. Proteins placed by automatic annotation (unreviewed entries).

Sub-pathway: L-leucine from 3-methyl-2-oxobutanoate
Step 1 of 4: 2-isopropylmalate synthase (EC 2.3.3.13). Genes: leuA (PC1_2338, C6DJY7)
  3-methyl-2-oxobutanoate + acetyl-CoA + H2O = (2S)-2-isopropylmalate + CoA + H(+) [RHEA:21524]
Step 3 of 4: 3-isopropylmalate dehydrogenase (EC 1.1.1.85). Genes: leuB (PC1_3608, C6DEV9)
  (2R,3S)-3-isopropylmalate + NAD(+) = 4-methyl-2-oxopentanoate + CO2 + NADH [RHEA:32271]
Step 4 of 4: branched-chain-amino-acid transaminase (EC 2.6.1.42). Genes: ilvE (PC1_4030, C6DHH2)
  L-valine + 2-oxoglutarate = 3-methyl-2-oxobutanoate + L-glutamate [RHEA:24813]
  L-isoleucine + 2-oxoglutarate = (S)-3-methyl-2-oxopentanoate + L-glutamate [RHEA:24801]
  L-leucine + 2-oxoglutarate = 4-methyl-2-oxopentanoate + L-glutamate [RHEA:18321]
